# Chromatin organisation > post-translational histone modification > histone lysine methylation > JmjC group histone demethylase activities > histone demethylase (PKDM9)

Organism: Helianthus annuus
Source: MapMan bin assignment (PLAZA 5.0)

Genes assigned to this bin (4):
HanXRQChr04g0100761, HanXRQChr04g0108501, HanXRQChr07g0194971, HanXRQChr14g0456771

Identifier: 12.3.3.8.6
Parent bin: Chromatin organisation > post-translational histone modification > histone lysine methylation > JmjC group histone demethylase activities
